DNA replication - Shewanella pealeana
KEGG pathway spl03030
Organism: Shewanella pealeana (Prokaryotes > Bacteria > other Gammaproteobacteria > Shewanella)
Derived from the reference map by orthology, which does not show that the pathway is active here.
Class: Genetic Information Processing > Replication and repair

A complex network of interacting proteins and enzymes is required for DNA replication. Generally, DNA replication follows a multistep enzymatic pathway. At the DNA replication fork, a DNA helicase (DnaB or MCM complex) precedes the DNA synthetic machinery and unwinds the duplex parental DNA in cooperation with the SSB or RPA. On the leading strand, replication occurs continuously in a 5 to 3 direction, whereas on the lagging strand, DNA replication occurs discontinuously by synthesis and joining of short Okazaki fragments. In prokaryotes, the leading strand replication apparatus consists of a DNA polymerase (pol III core), a sliding clamp (beta), and a clamp loader (gamma delta complex). The DNA primase (DnaG) is needed to form RNA primers. Normally, during replication of the lagging-strand DNA template, an RNA primer is removed either by an RNase H or by the 5 to 3 exonuclease activity of DNA pol I, and the DNA ligase joins the Okazaki fragments. In eukaryotes, three DNA polymerases (alpha, delta, and epsilon) have been identified. DNA primase forms a permanent complex with DNA polymerase alpha. PCNA and RFC function as a clamp and a clamp loader. FEN 1 and RNase H1 remove the RNA from the Okazaki fragments and DNA ligase I joins the DNA.

Genes:
- Spea_1999: DNA polymerase III, epsilon subunit [K02342; EC 2.7.7.7]
- Spea_1698: Exonuclease RNase T and DNA polymerase III [K02342; EC 2.7.7.7]
- Spea_2402: DNA polymerase III, epsilon subunit [K02342; EC 2.7.7.7]
- Spea_2870: DNA polymerase III, alpha subunit [K02337; EC 2.7.7.7]
- Spea_1508: DNA polymerase III, subunits gamma and tau [K02343; EC 2.7.7.7]
- Spea_1924: DNA polymerase III, delta prime subunit [K02341; EC 2.7.7.7]
- Spea_3145: DNA polymerase III, delta subunit [K02340; EC 2.7.7.7]
- Spea_0902: DNA polymerase III chi subunit HolC [K02339; EC 2.7.7.7]
- Spea_0002: DNA polymerase III, beta subunit [K02338; EC 2.7.7.7]
- Spea_3581: replicative DNA helicase [K02314; EC 5.6.2.3]
- Spea_0959: DNA primase [K02316; EC 2.7.7.101]
- Spea_0571: single-strand binding protein [K03111]
- Spea_2403: Ribonuclease H [K03469; EC 3.1.26.4]
- Spea_2757: ribonuclease H [K03469; EC 3.1.26.4]
- Spea_2871: Ribonuclease H [K03470; EC 3.1.26.4]
- Spea_0102: DNA polymerase I [K02335; EC 2.7.7.7]
- Spea_1689: DNA ligase, NAD-dependent [K01972; EC 6.5.1.2]
